# NLRP5
Organism: Homo sapiens
Evidence: text mining, prediction, high-throughput screens or automatic expansion of pathway diagrams; not curated as such by hand
Identifier: P59047
Protein name: NACHT, LRR and PYD domains-containing protein 5

Text-mined or predicted regulation:
Transcription factors without a cited paper, each regulates transcription of NLRP5: CTCF, ESR1, STAT1 [PAZAR, DoRothEA confidence D]